Valine, leucine and isoleucine biosynthesis - Vibrio chagasii YSX05
KEGG pathway vcg00290
Organism: Vibrio chagasii YSX05
Projected from a reference pathway through KEGG orthologs, so not all of it need apply to this organism.
Only part of this genome's gene assignments is listed here.
Class: Metabolism > Amino acid metabolism

## Reactions
- Pyruvate => (S)-2-Acetolactate. (S)-2-Acetolactate + CO2 <=> 2 Pyruvate (R00226, EC 2.2.1.6). Catalysed by acetolactate synthase I/III small subunit: ilvN (L0991_11460).
- 2-Oxobutanoate => (S)-2-Aceto-2-hydroxybutanoate. Pyruvate + 2-Oxobutanoate <=> (S)-2-Aceto-2-hydroxybutanoate + CO2 (R08648, EC 2.2.1.6). Catalysed by acetolactate synthase I/III small subunit: ilvN.
- L-Threonine => 2-Oxobutanoate. L-Threonine <=> 2-Oxobutanoate + Ammonia (R00996, EC 4.3.1.19). Catalysed by threonine dehydratase: ilvA (L0991_13435).

## Modules complete in this genome
- Isoleucine biosynthesis, threonine => 2-oxobutanoate => isoleucine (M00570)
